Gluconeogenesis in Ancylobacter novellus DSM 506

Class: Carbohydrate biosynthesis. Proteins placed by automatic annotation (unreviewed entries).

Member: fructose-bisphosphatase (EC 3.1.3.11). Genes: fbp (Snov_0424, D7A339)
  beta-D-fructose 1,6-bisphosphate + H2O = beta-D-fructose 6-phosphate + phosphate [RHEA:11064]
Member: glucose-6-phosphate isomerase (EC 5.3.1.9). Genes: pgi (Snov_2251, D7A284)
  alpha-D-glucose 6-phosphate = beta-D-fructose 6-phosphate [RHEA:11816]
Member: triose-phosphate isomerase (EC 5.3.1.1). Genes: tpiA (Snov_1812, D6ZYK4)
  D-glyceraldehyde 3-phosphate = dihydroxyacetone phosphate [RHEA:18585]
Member: phosphoenolpyruvate carboxykinase (ATP) (EC 4.1.1.49). Genes: pckA (Snov_4381, D7A2V9)
  oxaloacetate + ATP = phosphoenolpyruvate + ADP + CO2 [RHEA:18617]
Member: pyruvate carboxylase (EC 6.4.1.1). Genes: Snov_3163 (D7A7Y0)
  hydrogencarbonate + pyruvate + ATP = oxaloacetate + ADP + phosphate + H(+) [RHEA:20844]
